RNA processing > pre-mRNA splicing > U1/U2/U4/U5-associated Sm accessory ribonucleoprotein complex > component Sm-F
Gossypium hirsutum, MapMan bin assignment (PLAZA 5.0)

Identifier: 16.2.2.6
Parent bin: RNA processing > pre-mRNA splicing > U1/U2/U4/U5-associated Sm accessory ribonucleoprotein complex

Genes assigned to this bin (2):
- Gohir.D05G005700
- Gohir.A05G004800
